Entner-Doudoroff pathway in Thermanaerosceptrum fracticalcis DRI-13

Genome GCF_000746025.2 (Clostridia); 1 of 1 orthologous groups present.

- Eda, 2-keto-3-deoxy-6-phosphogluconate aldolase (COG0800; EC 4.1.2.14): BR63_RS02880 (WP_034421675.1, 217 aa), BR63_RS08660 (WP_034422515.1, 213 aa)
  2-dehydro-3-deoxy-6-phospho-D-gluconate = D-glyceraldehyde 3-phosphate + pyruvate
